Organism: Helicobacter japonicus. Proteins placed by automatic annotation (unreviewed entries).

Member: glycine hydroxymethyltransferase (EC 2.1.2.1). Genes: glyA (LS65_004475, A0A4U8TQA9)
  (6R)-5,10-methylene-5,6,7,8-tetrahydrofolate + glycine + H2O = (6S)-5,6,7,8-tetrahydrofolate + L-serine [RHEA:15481]
Member: methylenetetrahydrofolate reductase (NADH) (EC 1.5.1.54); methylenetetrahydrofolate reductase [NAD(P)H] (EC 1.5.1.20). Genes: LS65_001245 (A0A4U8TSB3)
  (6S)-5-methyl-5,6,7,8-tetrahydrofolate + NAD(+) = (6R)-5,10-methylene-5,6,7,8-tetrahydrofolate + NADH + H(+) [RHEA:19821]
Member: methylenetetrahydrofolate dehydrogenase (NADP(+)) (EC 1.5.1.5); methenyltetrahydrofolate cyclohydrolase (EC 3.5.4.9). Genes: folD (LS65_005090, A0A4U8TPD2)
  (6R)-5,10-methylene-5,6,7,8-tetrahydrofolate + NADP(+) = (6R)-5,10-methenyltetrahydrofolate + NADPH [RHEA:22812]
  (6R)-5,10-methenyltetrahydrofolate + H2O = (6R)-10-formyltetrahydrofolate + H(+) [RHEA:23700]
Other members. Genes: LS65_006500 (A0A4U8TN95)

Pathway: tetrahydrofolate interconversion (one-carbon metabolism) in Helicobacter japonicus.
